L-valine biosynthesis in Clostridium thermosuccinogenes

Class: Amino-acid biosynthesis. Proteins placed by automatic annotation (unreviewed entries).

Sub-pathway: L-valine from pyruvate
Step 1 of 4: acetolactate synthase (EC 2.2.1.6). Genes: CDQ84_17025 (A0A2K2F9N0), ilvB (CDQ84_17020, A0A2K2F9N3), ilvB (CDQ84_07030, A0A2K2FMT7)
  2 pyruvate + H(+) = (2S)-2-acetolactate + CO2 [RHEA:25249]
Step 2 of 4: ketol-acid reductoisomerase (NADP(+)) (EC 1.1.1.86); ketol-acid reductoisomerase [NAD(P)(+)] (EC 1.1.1.383). Genes: ilvC (CDQ84_17030, A0A2K2F7T5)
  (2R)-2,3-dihydroxy-3-methylbutanoate + NADP(+) = (2S)-2-acetolactate + NADPH + H(+) [RHEA:22068]
  (2R,3R)-2,3-dihydroxy-3-methylpentanoate + NADP(+) = (S)-2-ethyl-2-hydroxy-3-oxobutanoate + NADPH + H(+) [RHEA:13493]
Step 3 of 4: dihydroxy-acid dehydratase (EC 4.2.1.9). Genes: ilvD (CDQ84_07035, A0A2K2FMU5)
  (2R)-2,3-dihydroxy-3-methylbutanoate = 3-methyl-2-oxobutanoate + H2O [RHEA:24809]
  (2R,3R)-2,3-dihydroxy-3-methylpentanoate = (S)-3-methyl-2-oxopentanoate + H2O [RHEA:27694]
Step 4 of 4: branched-chain-amino-acid transaminase (EC 2.6.1.42). Genes: CDQ84_04685 (A0A2K2FPL4)
  L-valine + 2-oxoglutarate = 3-methyl-2-oxobutanoate + L-glutamate [RHEA:24813]
  L-isoleucine + 2-oxoglutarate = (S)-3-methyl-2-oxopentanoate + L-glutamate [RHEA:24801]
  L-leucine + 2-oxoglutarate = 4-methyl-2-oxopentanoate + L-glutamate [RHEA:18321]
